One subsystem of Gut microbiome atlas model msp_1541, a genome-scale metabolic model of unclassified Lachnospiraceae (metagenomic species pangenome msp_1541): 4 reactions.
The model file names no subsystems; reactions are grouped by the subsystem or pathway that their identifiers have in BiGG, VMH, KEGG or MetaCyc, so a group may be only a fragment of its pathway.

reaction | equation | compartment | EC | gene rule | PMID
beta-Aminopropion aldehyde:NAD+ oxidoreductase | H2O + NAD + 3-Aminopropanal => NADH + 2 H+ + beta-Alanine | cytosol | 1.2.1.3 | - | -
3-Aminopropanoate:2-oxoglutarate aminotransferase | 2-Oxoglutarate + beta-Alanine <=> L-Glutamate + 3-Oxopropanoate | cytosol | 2.6.1.19, 2.6.1.55 | - | -
3-Hydroxypropionyl-CoA hydro-lyase | 3-Hydroxypropanoyl-CoA <=> H2O + Acrylyl-CoA | cytosol | 4.2.1.17 | - | -
Propanoyl-CoA:(acceptor) 2,3-oxidoreductase | Acrylyl-CoA + FADH2 => FAD + Propionyl-CoA | cytosol | 1.3.99.3 | - | -

Subsystem: beta-Alanine metabolism